Pectin degradation in Gracilinema caldarium DSM 7334

Class: Glycan metabolism. Proteins placed by automatic annotation (unreviewed entries).

Sub-pathway: 2-dehydro-3-deoxy-D-gluconate from pectin
Step 4 of 5: 5-dehydro-4-deoxy-D-glucuronate isomerase (EC 5.3.1.17). Genes: kduI (Spica_0627, F8F1D7)
  5-dehydro-4-deoxy-D-glucuronate = 3-deoxy-D-glycero-2,5-hexodiulosonate [RHEA:23896]
